Glycine, serine, alanine, and threonine metabolism in Paraburkholderia fungorum
Subsystem of Paraburkholderia_fungorum_MAG_06_testmultiplegenomes (TheMEMOLab/SalmonMicrobialGenomeAtlas_SMGA), a genome-scale metabolic model of Paraburkholderia fungorum. It holds 21 reactions and 22 genes.

reaction | equation | compartment | EC | gene rule | PMID
ASAD: aspartate-semialdehyde dehydrogenase | L-Aspartate 4-semialdehyde + NADP+ + phosphate <=> 4-Phospho-L-aspartate + H+ + NADPH | cytosol | 1.2.1.11 | Paraburkholderia_fungorum_MAG_06__testmultiplegenomes.RAST.CDS.114 | -
ATHRDHr: L-allo-threonine dehydrogenase | L-Allo-threonine + NADP+ <=> L-2-amino-3-oxobutanoic acid + H+ + NADPH | cytosol | 1.1.1.381 | Paraburkholderia_fungorum_MAG_06__testmultiplegenomes.RAST.CDS.749 | -
AOBUTDs: L-2-amino-3-oxobutanoate decarboxylation (spontaneous) | L-2-amino-3-oxobutanoic acid + H+ => ammonioacetone + CO2 | cytosol | 1.1.1.381 | Paraburkholderia_fungorum_MAG_06__testmultiplegenomes.RAST.CDS.749 | -
GLYAT: glycine C-acetyltransferase | Acetyl-CoA + Glycine <=> L-2-amino-3-oxobutanoic acid + CoA | cytosol | 2.3.1.29, 2.3.1.37 | Paraburkholderia_fungorum_MAG_06__testmultiplegenomes.RAST.CDS.2261 | -
CHOLD: choline dehydrogenase | Choline + NAD+ => betaine aldehyde + H+ + NADH | cytosol | 1.1.1, 1.1.1.1 | Paraburkholderia_fungorum_MAG_06__testmultiplegenomes.RAST.CDS.224 | -
HSK: homoserine kinase | ATP + L-homoserine => ADP + H+ + O-phosphonato-L-homoserine(2-) | cytosol | 2.7.1.39 | Paraburkholderia_fungorum_MAG_06__testmultiplegenomes.RAST.CDS.165 | -
PGCDr: 3-Phospho-D-glycerateNAD+ 2-oxidoreductase | 3-Phospho-D-glycerate + NAD+ <=> 3-phosphonatooxypyruvate(3-) + H+ + NADH | cytosol | - | Paraburkholderia_fungorum_MAG_06__testmultiplegenomes.RAST.CDS.2154 or Paraburkholderia_fungorum_MAG_06__testmultiplegenomes.RAST.CDS.489 | -
PSERT: Phosphoserine Transaminase | 3-phosphonatooxypyruvate(3-) + L-glutamate => 2-Oxoglutarate + O-Phospho-L-serine | cytosol | 2.6.1.52 | Paraburkholderia_fungorum_MAG_06__testmultiplegenomes.RAST.CDS.2355 | -
PSP_L: Phosphoserine Phosphatase (L-Serine) | H2O + O-Phospho-L-serine => phosphate + L-serine | cytosol | 3.1.3.3 | Paraburkholderia_fungorum_MAG_06__testmultiplegenomes.RAST.CDS.904 or Paraburkholderia_fungorum_MAG_06__testmultiplegenomes.RAST.CDS.984 | -
GHMT2: glycine hydroxymethyltransferase | L-serine + 5,6,7,8-Tetrahydrofolate => Glycine + H2O + 5,10-Methylenetetrahydrofolate | cytosol | - | Paraburkholderia_fungorum_MAG_06__testmultiplegenomes.RAST.CDS.2117 or Paraburkholderia_fungorum_MAG_06__testmultiplegenomes.RAST.CDS.751 | -
ALAS: 5-aminolevulinate synthase | Glycine + H+ + Succinyl-CoA => 5-Amino-4-oxopentanoate + CO2 + CoA | cytosol | - | - | -
GCCa: glycine-cleavage complex | Glycine + H+ + Lipoylprotein => S-Aminomethyldihydrolipoylprotein + CO2 | cytosol | 1.4.4.2 | Paraburkholderia_fungorum_MAG_06__testmultiplegenomes.RAST.CDS.324 | -
GCCb: glycine cleavage complex | S-Aminomethyldihydrolipoylprotein + 5,6,7,8-Tetrahydrofolate => Dihydrolipolprotein + 5,10-Methylenetetrahydrofolate + Ammonium | cytosol | 2.1.2.10 | Paraburkholderia_fungorum_MAG_06__testmultiplegenomes.RAST.CDS.326 and Paraburkholderia_fungorum_MAG_06__testmultiplegenomes.RAST.CDS.325 | -
THRAr: Threonine Aldolase | L-threonine <=> Acetaldehyde + Glycine | cytosol | - | Paraburkholderia_fungorum_MAG_06__testmultiplegenomes.RAST.CDS.1516 | -
SPTc: serine-pyruvate aminotransferase | Pyruvate + L-serine <=> L-alanine + 3-hydroxypyruvate | cytosol | 2.6.1.51 | Paraburkholderia_fungorum_MAG_06__testmultiplegenomes.RAST.CDS.778 | -
GLYD: glycerate dehydrogenase | H+ + 3-hydroxypyruvate + NADH <=> D-glycerate + NAD+ | cytosol | - | Paraburkholderia_fungorum_MAG_06__testmultiplegenomes.RAST.CDS.1630 | -
GLYDy: Glycerate dehydrogenase (NADP) | H+ + 3-hydroxypyruvate + NADPH <=> D-glycerate + NADP+ | cytosol | - | Paraburkholderia_fungorum_MAG_06__testmultiplegenomes.RAST.CDS.1630 | -
SERD_D: d_Serine deaminase | D-serine => Ammonium + Pyruvate | cytosol | 4.3.1.18 | Paraburkholderia_fungorum_MAG_06__testmultiplegenomes.RAST.CDS.961 | -
THRA2i: L-allo-Threonine Aldolase | L-Allo-threonine => Acetaldehyde + Glycine | cytosol | - | Paraburkholderia_fungorum_MAG_06__testmultiplegenomes.RAST.CDS.1516 | -
THRD: L-threonine dehydrogenase | NAD+ + L-threonine => L-2-amino-3-oxobutanoic acid + H+ + NADH | cytosol | 1.1.1.103 | Paraburkholderia_fungorum_MAG_06__testmultiplegenomes.RAST.CDS.2260 | -
THRD_L: L-Threonine Deaminase | L-threonine => 2-Oxobutanoate + Ammonium | cytosol | 4.3.1.19 | Paraburkholderia_fungorum_MAG_06__testmultiplegenomes.RAST.CDS.571 or Paraburkholderia_fungorum_MAG_06__testmultiplegenomes.RAST.CDS.1102 | -

Genes: Paraburkholderia_fungorum_MAG_06__testmultiplegenomes.RAST.CDS.749, Paraburkholderia_fungorum_MAG_06__testmultiplegenomes.RAST.CDS.114, Paraburkholderia_fungorum_MAG_06__testmultiplegenomes.RAST.CDS.224, Paraburkholderia_fungorum_MAG_06__testmultiplegenomes.RAST.CDS.324, Paraburkholderia_fungorum_MAG_06__testmultiplegenomes.RAST.CDS.326, Paraburkholderia_fungorum_MAG_06__testmultiplegenomes.RAST.CDS.325, Paraburkholderia_fungorum_MAG_06__testmultiplegenomes.RAST.CDS.2117, Paraburkholderia_fungorum_MAG_06__testmultiplegenomes.RAST.CDS.751, Paraburkholderia_fungorum_MAG_06__testmultiplegenomes.RAST.CDS.2261, Paraburkholderia_fungorum_MAG_06__testmultiplegenomes.RAST.CDS.1630, Paraburkholderia_fungorum_MAG_06__testmultiplegenomes.RAST.CDS.165, Paraburkholderia_fungorum_MAG_06__testmultiplegenomes.RAST.CDS.2154, Paraburkholderia_fungorum_MAG_06__testmultiplegenomes.RAST.CDS.489, Paraburkholderia_fungorum_MAG_06__testmultiplegenomes.RAST.CDS.2355, Paraburkholderia_fungorum_MAG_06__testmultiplegenomes.RAST.CDS.904, Paraburkholderia_fungorum_MAG_06__testmultiplegenomes.RAST.CDS.984, Paraburkholderia_fungorum_MAG_06__testmultiplegenomes.RAST.CDS.961, Paraburkholderia_fungorum_MAG_06__testmultiplegenomes.RAST.CDS.778, Paraburkholderia_fungorum_MAG_06__testmultiplegenomes.RAST.CDS.1516, Paraburkholderia_fungorum_MAG_06__testmultiplegenomes.RAST.CDS.2260, Paraburkholderia_fungorum_MAG_06__testmultiplegenomes.RAST.CDS.571, Paraburkholderia_fungorum_MAG_06__testmultiplegenomes.RAST.CDS.1102